Degradation of flavonoids - Pseudomonas azotoformans
KEGG pathway pazo00946
Organism: Pseudomonas azotoformans (Prokaryotes > Bacteria > other Gammaproteobacteria > Pseudomonas)
Derived from the reference map by orthology, which does not show that the pathway is active here.
Class: Metabolism > Biosynthesis of other secondary metabolites

Flavonoids are polyphenolic compounds with the C6-C3-C6 skeleton structure. Natural flavonoids, including their O-glycoside and C-glycoside forms, are synthesized as plant secondary metabolites and thus ubiquitously found in foods of plant origin. Because of the potential health benefits of dietary flavonoids, there has been much interest in characterizing the involvement of gut microbiome and identifying key metabolites and their interactions. For example, equol metabolized from soy products is known to have estrogenic activity.

Reactions:
- 5-Hydroxy-5-(4-hydroxyphenyl)-3-oxopentanoate => 4-Hydroxy-4-(4-hydroxyphenyl)-butan-2-one. 5-Hydroxy-5-(4-hydroxyphenyl)-3-oxopentanoate <=> 4-Hydroxy-4-(4-hydroxyphenyl)-butan-2-one + CO2 (R13078). Catalysed by naringenin degradation protein FdeI: AYR47_20570.
- 4-Hydroxy-4-(4-hydroxyphenyl)-butan-2-one => 4-Hydroxycinnamoylmethane. 4-Hydroxy-4-(4-hydroxyphenyl)-butan-2-one <=> 4-Hydroxycinnamoylmethane + H2O (R13079). Catalysed by naringenin degradation protein FdeI: AYR47_20570.
- Daidzin => Daidzein. Daidzin + H2O <=> Daidzein + beta-D-Glucose (R13051, EC 3.2.1.21). Catalysed by beta-glucosidase: AYR47_14235.
- Genistin => Genistein. Genistin + H2O <=> Genistein + beta-D-Glucose (R13052, EC 3.2.1.21). Catalysed by beta-glucosidase: AYR47_14235.
- Isoquercitrin => Quercetin. Isoquercitrin + H2O <=> Quercetin + beta-D-Glucose (R13065, EC 3.2.1.21). Catalysed by beta-glucosidase: AYR47_14235.
- Naringenin 7-O-beta-D-glucoside => Naringenin. Naringenin 7-O-beta-D-glucoside + H2O <=> Naringenin + beta-D-Glucose (R13081, EC 3.2.1.21). Catalysed by beta-glucosidase: AYR47_14235.
